L-arabinose degradation via L-ribulose in Micromonospora krabiensis

Class: Carbohydrate degradation. Proteins placed by automatic annotation (unreviewed entries).

Sub-pathway: D-xylulose 5-phosphate from L-arabinose (bacterial route)
Step 1 of 3: L-arabinose isomerase (EC 5.3.1.4). Genes: araA (GA0070620_0706, A0A1C3MY41)
  beta-L-arabinopyranose = L-ribulose [RHEA:14821]
Step 2 of 3: ribulokinase (EC 2.7.1.16). Genes: araB (GA0070620_0699, A0A1C3MY33)
  D-ribulose + ATP = D-ribulose 5-phosphate + ADP + H(+) [RHEA:17601]
  L-ribulose + ATP = L-ribulose 5-phosphate + ADP + H(+) [RHEA:22072]
